UDP-alpha-D-glucuronate biosynthesis in Winogradskyella endarachnes

Class: Nucleotide-sugar biosynthesis. Proteins placed by automatic annotation (unreviewed entries).

Sub-pathway: UDP-alpha-D-glucuronate from UDP-alpha-D-glucose
Step 1 of 1: UDP-glucose 6-dehydrogenase (EC 1.1.1.22). Genes: GN138_01895 (A0A6L6U4W9)
  UDP-alpha-D-glucose + 2 NAD(+) + H2O = UDP-alpha-D-glucuronate + 2 NADH + 3 H(+) [RHEA:23596]
